2-deoxy-D-ribose 1-phosphate degradation in Salinimicrobium sediminis

Class: Carbohydrate degradation. Proteins placed by automatic annotation (unreviewed entries).

Sub-pathway: D-glyceraldehyde 3-phosphate and acetaldehyde from 2-deoxy-alpha-D-ribose 1-phosphate
Step 2 of 2: deoxyribose-phosphate aldolase (EC 4.1.2.4). Genes: deoC (SAMN06296241_2007, A0A285X533)
  2-deoxy-D-ribose 5-phosphate = D-glyceraldehyde 3-phosphate + acetaldehyde [RHEA:12821]
